Organism: Citrus sinensis

Inferred computationally, by protein orthology, from the curated rice pathway; names of forms and residue numbers follow that pathway's proteins.

Steps in order:

Reaction 1: 8-amino-7-oxononanoate synthase
pimeloyl-CoA + L-Ala → 7-keto-8-aminopelargonate + CO2 + CoA-SH
Location: cytosol
Catalyst: 8-amino-7-oxononanoate synthase, 8-amino-7-oxononanoate synthase activity (EC 2.3.1.47)
Where:
  L-Ala = L-alanine zwitterion
  7-keto-8-aminopelargonate = 8-amino-7-oxononanoic acid
  CoA-SH = coenzyme A(4-)
  8-amino-7-oxononanoate synthase = any of Homologues of aminotransferase (LOC_OS02G56300.1), Homologues of Threonine aldolase, Homologues of serine palmitoyltransferase 2 (LOC_OS11G31640.1)
  Homologues of aminotransferase (LOC_OS02G56300.1) = any of orange1.1g011543m, orange1.1g011557m, orange1.1g011544m, orange1.1g011567m, orange1.1g013461m, orange1.1g011533m
  Homologues of Threonine aldolase = any of orange1.1g018240m, orange1.1g018243m
  Homologues of serine palmitoyltransferase 2 (LOC_OS11G31640.1) = any of orange1.1g040324m, orange1.1g046230m
Next: step 2

Reaction 2: adenosylmethionine--8-amino-7-oxononanoate aminotransferase
7-keto-8-aminopelargonate + AdoMet → S-adenosyl-4-methylthio-2-oxobutanoate + 7,8-diaminopelargonate
Location: cytosol
Catalyst: adenosylmethionine--8-amino-7-oxononanoate transaminase, S-adenosyl-L-methionine:8-amino-7-oxononanoate transaminase activity (EC 2.6.1.62)
Where:
  AdoMet = S-adenosyl-L-methionine zwitterion
  S-adenosyl-4-methylthio-2-oxobutanoate = S-adenosyl-4-methylthio-2-oxobutanoic acid
  7,8-diaminopelargonate = 7,8-diaminononanoic acid
  adenosylmethionine--8-amino-7-oxononanoate transaminase = any of Homologues of aminotransferase (LOC_OS08G10510.1), Homologues of aminotransferase (LOC_OS05G39770.1), Homologues of aminotransferase (LOC_OS03G44150), Homologues of aminotransferase (LOC_OS08G14770.1)
  Homologues of aminotransferase (LOC_OS08G10510.1) = any of orange1.1g013204m, orange1.1g013243m, orange1.1g010250m
  Homologues of aminotransferase (LOC_OS05G39770.1) = any of orange1.1g013235m, orange1.1g011777m, orange1.1g011669m
  Homologues of aminotransferase (LOC_OS03G44150) = any of orange1.1g012138m, orange1.1g017259m, orange1.1g021893m
  Homologues of aminotransferase (LOC_OS08G14770.1) = any of orange1.1g003466m, orange1.1g003472m, orange1.1g002941m, orange1.1g005009m

Reaction 3: biotin synthase
a sulfurated sulfur donor + a sulfur donor + dethiobiotin → an unsulfurated sulfur acceptor + 9-mercaptodethiobiotin
Location: cytosol
Catalyst: Homologues of biotin synthase (LOC_OS08G42730.1), biotin synthase activity (EC 2.8.1.6)
Where:
  Homologues of biotin synthase (LOC_OS08G42730.1) = any of orange1.1g041306m, orange1.1g022946m, orange1.1g020848m, orange1.1g016599m, orange1.1g016605m
Next: step 4

Reaction 4: biotin synthase
9-mercaptodethiobiotin → Btn
Location: cytosol
Catalyst: Homologues of biotin synthase (LOC_OS08G42730.1), biotin synthase activity (EC 2.8.1.6)
Where:
  Btn = biotin

Genes (28): orange1.1g002941m, orange1.1g003466m, orange1.1g003472m, orange1.1g005009m, orange1.1g010250m, orange1.1g011533m, orange1.1g011543m, orange1.1g011544m, orange1.1g011557m, orange1.1g011567m, orange1.1g011669m, orange1.1g011777m, orange1.1g012138m, orange1.1g013204m, orange1.1g013235m, orange1.1g013243m, orange1.1g013461m, orange1.1g016599m, orange1.1g016605m, orange1.1g017259m, orange1.1g018240m, orange1.1g018243m, orange1.1g020848m, orange1.1g021893m, orange1.1g022946m, orange1.1g040324m, orange1.1g041306m, orange1.1g046230m

Pathway: Biotin biosynthesis II
Plant Reactome R-CSI-1119610; GO: biotin biosynthetic process (GO:0009102)

Part of: Cofactor biosyntheses